A KEGG organism pathway
Organism: Coenobita brevimanus (land hermit crab)
Genes are placed on KEGG's reference pathway by orthology. The organism may not use every step.
Only part of this genome's gene assignments is listed here.

## Reaction sequence 1 (genes listed for only part of it)
Step 1: Glycine + Lipoylprotein => [Protein]-S8-aminomethyldihydrolipoyllysine + CO2. Reaction R03425.
Step 2: [Protein]-S8-aminomethyldihydrolipoyllysine + Tetrahydrofolate <=> Dihydrolipoylprotein + 5,10-Methylenetetrahydrofolate + Ammonia (R04125, EC 2.1.2.10). Catalysed by glycine cleavage system T protein (aminomethyltransferase): 145395664.
Step 3: Dihydrolipoylprotein <=> Lipoylprotein. Dihydrolipoylprotein + NAD+ <=> Lipoylprotein + NADH + H+ (R03815, EC 1.8.1.4). Catalysed by dihydrolipoyl dehydrogenase: 145404661.
Step 4: From the substrate of step 2: Glycine + Tetrahydrofolate => Ammonia + 5,10-Methylenetetrahydrofolate. Glycine + Tetrahydrofolate + NAD+ <=> 5,10-Methylenetetrahydrofolate + Ammonia + CO2 + NADH + H+ (R01221, EC 1.4.1.27). Catalysed by dihydrolipoyl dehydrogenase: 145404661; glycine cleavage system T protein (aminomethyltransferase): 145395664.

## Further reactions
  Enzyme N6-(dihydrolipoyl)lysine <=> Enzyme N6-(lipoyl)lysine. Enzyme N6-(dihydrolipoyl)lysine + NAD+ <=> Enzyme N6-(lipoyl)lysine + NADH + H+ (R07618, EC 1.8.1.4). Catalysed by dihydrolipoyl dehydrogenase: 145404661.
  Links Thiamin diphosphate + 3-Methyl-2-oxobutanoic acid and 2-Methyl-1-hydroxypropyl-ThPP. 3-Methyl-2-oxobutanoic acid + Thiamin diphosphate <=> 2-Methyl-1-hydroxypropyl-ThPP + CO2 (R07599, EC 1.2.4.4). Catalysed by 2-oxoisovalerate dehydrogenase E1 component subunit alpha: BckdhA (145397728).
  Links 2-Methyl-1-hydroxypropyl-ThPP + Enzyme N6-(lipoyl)lysine and Thiamin diphosphate + [Dihydrolipoyllysine-residue (2-methylpropanoyl)transferase] S-(2-methylpropanoyl)dihydrolipoyllysine. 2-Methyl-1-hydroxypropyl-ThPP + Enzyme N6-(lipoyl)lysine <=> [Dihydrolipoyllysine-residue (2-methylpropanoyl)transferase] S-(2-methylpropanoyl)dihydrolipoyllysine + Thiamin diphosphate (R07600, EC 1.2.4.4). Catalysed by 2-oxoisovalerate dehydrogenase E1 component subunit alpha: BckdhA.
  Links Thiamin diphosphate + 4-Methyl-2-oxopentanoate and 3-Methyl-1-hydroxybutyl-ThPP. 4-Methyl-2-oxopentanoate + Thiamin diphosphate <=> 3-Methyl-1-hydroxybutyl-ThPP + CO2 (R07601, EC 1.2.4.4). Catalysed by 2-oxoisovalerate dehydrogenase E1 component subunit alpha: BckdhA.
  Links 3-Methyl-1-hydroxybutyl-ThPP + Enzyme N6-(lipoyl)lysine and Thiamin diphosphate + [Dihydrolipoyllysine-residue (2-methylpropanoyl)transferase] S-(3-methylbutanoyl)dihydrolipoyllysine. 3-Methyl-1-hydroxybutyl-ThPP + Enzyme N6-(lipoyl)lysine <=> [Dihydrolipoyllysine-residue (2-methylpropanoyl)transferase] S-(3-methylbutanoyl)dihydrolipoyllysine + Thiamin diphosphate (R07602, EC 1.2.4.4). Catalysed by 2-oxoisovalerate dehydrogenase E1 component subunit alpha: BckdhA.
  Links Thiamin diphosphate + (S)-3-Methyl-2-oxopentanoic acid and 2-Methyl-1-hydroxybutyl-ThPP. (S)-3-Methyl-2-oxopentanoic acid + Thiamin diphosphate <=> 2-Methyl-1-hydroxybutyl-ThPP + CO2 (R07603, EC 1.2.4.4). Catalysed by 2-oxoisovalerate dehydrogenase E1 component subunit alpha: BckdhA.
  Links 2-Methyl-1-hydroxybutyl-ThPP + Enzyme N6-(lipoyl)lysine and Thiamin diphosphate + [Dihydrolipoyllysine-residue (2-methylpropanoyl)transferase] S-(2-methylbutanoyl)dihydrolipoyllysine. 2-Methyl-1-hydroxybutyl-ThPP + Enzyme N6-(lipoyl)lysine <=> [Dihydrolipoyllysine-residue (2-methylpropanoyl)transferase] S-(2-methylbutanoyl)dihydrolipoyllysine + Thiamin diphosphate (R07604, EC 1.2.4.4). Catalysed by 2-oxoisovalerate dehydrogenase E1 component subunit alpha: BckdhA.

The pathway described above: Lipoic acid metabolism - Coenobita brevimanus (land hermit crab)
KEGG pathway cbrm00785
Class: Metabolism > Metabolism of cofactors and vitamins
